MapMan bin: Solute transport > carrier-mediated transport > APC superfamily > APC family > cationic amino acid transporter (CAT)
Species: Vanilla planifolia
Database: MapMan bin assignment (PLAZA 5.0)
Identifier: 24.2.3.5.2
Parent bin: Solute transport > carrier-mediated transport > APC superfamily > APC family

Genes assigned to this bin (11):
HPP92_001903, HPP92_006356, HPP92_014643, HPP92_015660, HPP92_015676, HPP92_017713, HPP92_018697, HPP92_020924, HPP92_023217, HPP92_024040, HPP92_028170
